MapMan bin: Protein homeostasis > protein quality control > plastidial Hsp70 chaperone system > nucleotide exchange factor (CGE)
Species: Asparagus officinalis
Database: MapMan bin assignment (PLAZA 5.0)
Identifier: 19.1.4.3
Parent bin: Protein homeostasis > protein quality control > plastidial Hsp70 chaperone system

Genes assigned to this bin (4):
- evm.TU.AsparagusV1_05.1750.V1.1
- evm.TU.AsparagusV1_01.3418.V1.1
- evm.TU.AsparagusV1_06.1616.V1.1
- evm.TU.AsparagusV1_09.1143.V1.1
